# Protein translocation > chloroplast > inner envelope TIC translocation system > TOC-TIC interconnecting protein (Tic236)

Organism: Allium sativum
Source: MapMan bin assignment (PLAZA 5.0)

Genes assigned to this bin (3):
- Asa3G01298
- Asa6G05990
- Asa8G04223

Identifier: 23.1.3.7
Parent bin: Protein translocation > chloroplast > inner envelope TIC translocation system
